ADAT3
Organism: Homo sapiens
Evidence: text mining, prediction, high-throughput screens or automatic expansion of pathway diagrams; not curated as such by hand
Identifier: Q96EY9
Protein name: tRNA-specific adenosine-34 deaminase regulatory subunit ADAT3

Text-mined or predicted regulation:
- Transcription factors without a cited paper, each regulates transcription of ADAT3: E2F4 [ARACNe-GTEx, PAZAR, DoRothEA confidence D]; EGR1, ESR1, FOXA1, FOXP1, HNF4A, MITF, TFAP2C [PAZAR, DoRothEA confidence D]; ESR2, NR2C2, ZNF197 [ReMap, DoRothEA confidence D]; GTF2B, SPI1 [ENCODE-proximal]